Organism: Mesorhizobium neociceri. Proteins placed by automatic annotation (unreviewed entries).

Sub-pathway: UMP from uracil
Step 1 of 1: uracil phosphoribosyltransferase (EC 2.4.2.9). Genes: upp (H0241_10670, A0A838B4M4)
  UMP + diphosphate = 5-phospho-alpha-D-ribose 1-diphosphate + uracil [RHEA:13017]

Pathway: UMP biosynthesis via salvage pathway (pyrimidine metabolism) in Mesorhizobium neociceri.
